succinate to cytochrome c oxidase via plastocyanin in Minicystis rosea
Subsystem of Minicystis-rosea (paromita98/RECONSTRUCTION-OF-GENOME-SCALE-METABOLIC-MODEL), a genome-scale metabolic model of Minicystis rosea. It holds 7 reactions and 4 genes.

1. Ferrocytochrome-c:oxygen oxidoreductase (rxn00058_c0), EC 1.9.3.1
   4 H+ + O2 + 4 Cytochrome c2+ => 2 H2O + 4 Cytochrome c3+  (cytosol)
   Genes: NZ_CP016211_1_1353825_1352341 or NZ_CP016211_1_5799808_5798279

2. fumarate reductase (rxn08527_c0), EC 1.3.5.1
   Fumarate + Menaquinol 8 => Succinate + Menaquinone 8  (cytosol)
   Genes: NZ_CP016211_1_10595290_10594667 or NZ_CP016211_1_7375714_7374044

3. fumarate reductase complex (i.e. FRD, involved in anaerobic respiration, repressed in aerobic respiration) (rxn09272_c0), EC 1.3.5.1
   Succinate + Ubiquinone-8 => Fumarate + Ubiquinol-8  (cytosol)
   Genes: NZ_CP016211_1_10595290_10594667 or NZ_CP016211_1_7375714_7374044

4. fumarate reductase (rxn08528_c0), EC 1.3.5.1
   Fumarate + 2-Demethylmenaquinol 8 => Succinate + 2-Demethylmenaquinone 8  (cytosol)
   Genes: NZ_CP016211_1_10595290_10594667 or NZ_CP016211_1_7375714_7374044

5. Succinic dehydrogenase (rxn09417_c0), EC 1.3.5.1
   Succinate + Ubiquinone-6 => Fumarate + Ubiquinol-6  (cytosol)
   Genes: NZ_CP016211_1_10595290_10594667 or NZ_CP016211_1_7375714_7374044

6. succinate dehydrogenase (menaquinol 7:0 proton) (rxn13706_c0), EC 1.3.5.1
   Fumarate [cytosol] + mql7 [extracellular space] <=> Succinate [cytosol] + Menaquinone 7 [extracellular space]
   Genes: NZ_CP016211_1_10595290_10594667 or NZ_CP016211_1_7375714_7374044

7. succinate dehydrogenase (methylmenaquinol 7: 0proton) (rxn13707_c0), EC 1.3.5.1
   Fumarate [cytosol] + methymenaquinol 7 [extracellular space] => Succinate [cytosol] + methylmenaquinone 7 [extracellular space]
   Genes: NZ_CP016211_1_10595290_10594667 or NZ_CP016211_1_7375714_7374044

Genes: NZ_CP016211_1_1353825_1352341, NZ_CP016211_1_5799808_5798279, NZ_CP016211_1_10595290_10594667, NZ_CP016211_1_7375714_7374044